Aliivibrio_finisterrensis_MAG_02_testmultiplegenomes (TheMEMOLab/SalmonMicrobialGenomeAtlas_SMGA): Fatty Acid Degradation
Organism: Aliivibrio finisterrensis
9 reactions and 7 genes.
The model file names no subsystems; reactions are grouped by the subsystem or pathway that their identifiers have in BiGG, VMH, KEGG or MetaCyc, so a group may be only a fragment of its pathway.

1. Acetyl CoA acetyl CoA C acetyltransferase, EC 2.3.1.9
   2 Acetyl-CoA -> CoA + Acetoacetyl-CoA  (cytosol)
   Genes: Aliivibrio_finisterrensis_MAG_02__testmultiplegenomes.RAST.CDS.231 or Aliivibrio_finisterrensis_MAG_02__testmultiplegenomes.RAST.CDS.2164 or Aliivibrio_finisterrensis_MAG_02__testmultiplegenomes.RAST.CDS.3242

2. S 3 Hydroxybutanoyl CoA NAD plus oxidoreductase, EC 1.1.1.211, 1.1.1.35
   NAD+ + (S)-3-Hydroxybutanoyl-CoA <-> H+ + NADH + Acetoacetyl-CoA  (cytosol)
   Genes: (Aliivibrio_finisterrensis_MAG_02__testmultiplegenomes.RAST.CDS.3243 or Aliivibrio_finisterrensis_MAG_02__testmultiplegenomes.RAST.CDS.2165) or (Aliivibrio_finisterrensis_MAG_02__testmultiplegenomes.RAST.CDS.2768 or Aliivibrio_finisterrensis_MAG_02__testmultiplegenomes.RAST.CDS.2165 or Aliivibrio_finisterrensis_MAG_02__testmultiplegenomes.RAST.CDS.3243)

3. Palmitoyl CoA oxygen 2 oxidoreductase, EC 1.3.3.6, 1.3.8.9, 1.3.99.-
   H+ + FAD + Palmitoyl-CoA (n-C16:0CoA) <-> FADH2 + Trans-Hexadec-2-enoyl-CoA  (cytosol)
   Genes: Aliivibrio_finisterrensis_MAG_02__testmultiplegenomes.RAST.CDS.3337

4. S 3 Hydroxybutanoyl CoA hydro lyase, EC 4.2.1.-, 4.2.1.17, 4.2.1.55
   (S)-3-Hydroxybutanoyl-CoA -> H2O + Crotonoyl-CoA  (cytosol)
   Genes: Aliivibrio_finisterrensis_MAG_02__testmultiplegenomes.RAST.CDS.2768 or Aliivibrio_finisterrensis_MAG_02__testmultiplegenomes.RAST.CDS.2165 or Aliivibrio_finisterrensis_MAG_02__testmultiplegenomes.RAST.CDS.3243

5. S 3 Hydroxybutanoyl CoA 3 epimerase, EC 5.1.2.3
   (S)-3-Hydroxybutanoyl-CoA <-> 3hbcoa_R  (cytosol)
   Genes: Aliivibrio_finisterrensis_MAG_02__testmultiplegenomes.RAST.CDS.2165 or Aliivibrio_finisterrensis_MAG_02__testmultiplegenomes.RAST.CDS.3243

6. Octanoyl CoA oxygen 2 oxidoreductase, EC 1.3.3.6, 1.3.99.-, 1.3.99.13
   H+ + FAD + Octanoyl-CoA (n-C8:0CoA) <-> FADH2 + Trans-Oct-2-enoyl-CoA  (cytosol)
   Genes: Aliivibrio_finisterrensis_MAG_02__testmultiplegenomes.RAST.CDS.3337

7. Tetradecanoyl CoA acceptor 2 3 oxidoreductase, EC 1.3.3.6, 1.3.99.-, 1.3.99.13
   H+ + FAD + Tetradecanoyl-CoA (n-C14:0CoA) <-> FADH2 + Trans-Tetradec-2-enoyl-CoA  (cytosol)
   Genes: Aliivibrio_finisterrensis_MAG_02__testmultiplegenomes.RAST.CDS.3337

8. Hexanoyl CoA acceptor 2 3 oxidoreductase, EC 1.3.3.6, 1.3.8.1, 1.3.99.-
   H+ + FAD + Hexanoyl-CoA (n-C6:0CoA) <-> FADH2 + Trans-Hex-2-enoyl-CoA  (cytosol)
   Genes: Aliivibrio_finisterrensis_MAG_02__testmultiplegenomes.RAST.CDS.3337

9. Decanoyl CoA acceptor 2 3 oxidoreductase, EC 1.3.3.6, 1.3.99.-, 1.3.99.13
   H+ + FAD + Decanoyl-CoA (n-C10:0CoA) <-> FADH2 + Trans-Dec-2-enoyl-CoA  (cytosol)
   Genes: Aliivibrio_finisterrensis_MAG_02__testmultiplegenomes.RAST.CDS.3337

Genes: Aliivibrio_finisterrensis_MAG_02__testmultiplegenomes.RAST.CDS.231, Aliivibrio_finisterrensis_MAG_02__testmultiplegenomes.RAST.CDS.2164, Aliivibrio_finisterrensis_MAG_02__testmultiplegenomes.RAST.CDS.3242, Aliivibrio_finisterrensis_MAG_02__testmultiplegenomes.RAST.CDS.3337, Aliivibrio_finisterrensis_MAG_02__testmultiplegenomes.RAST.CDS.3243, Aliivibrio_finisterrensis_MAG_02__testmultiplegenomes.RAST.CDS.2165, Aliivibrio_finisterrensis_MAG_02__testmultiplegenomes.RAST.CDS.2768